Organism: Rhodnius neglectus. Proteins placed by automatic annotation (unreviewed entries).

Member: glycerol-3-phosphate dehydrogenase (NAD(+)) (EC 1.1.1.8). Genes: A0A0P4VW60
  sn-glycerol 3-phosphate + NAD(+) = dihydroxyacetone phosphate + NADH + H(+) [RHEA:11092]

Pathway: alpha-glycerophosphate cycle (phospholipid metabolism) in Rhodnius neglectus.
